Transport, Outer Membrane Porin in Acidovorax avenae subsp avenae ATCC 19860
Subsystem of EMBL GEMs Acidovorax avenae subsp avenae ATCC 19860, a genome-scale metabolic model of Acidovorax avenae subsp avenae ATCC 19860. It holds 84 reactions and 2 genes.
The model file names no subsystems; reactions are grouped by the subsystem or pathway that their identifiers have in BiGG, VMH, KEGG or MetaCyc, so a group may be only a fragment of its pathway.

- 2',3'-Cyclic AMP [extracellular space] <=> 2',3'-Cyclic AMP [periplasm]. 23cAMP transport via diffusion (extracellular to periplasm), no gene assigned.
- 2',3'-Cyclic CMP [extracellular space] <=> 2',3'-Cyclic CMP [periplasm]. 23cCMP transport via diffusion (extracellular to periplasm), no gene assigned.
- 2',3'-Cyclic GMP [extracellular space] <=> 2',3'-Cyclic GMP [periplasm]. 23cGMP transport via diffusion (extracellular to periplasm), no gene assigned.
- 2',3'-Cyclic UMP [extracellular space] <=> 2',3'-Cyclic UMP [periplasm]. 23cUMP transport via diffusion (extracellular to periplasm), no gene assigned.
- 3 Hydroxyphenylacetic acid [extracellular space] <=> 3 Hydroxyphenylacetic acid [periplasm]. 3 hydroxyphenylacetic acid transport via diffusion extracellular to periplasm, no gene assigned.
- L-alanine-D-glutamate-meso-2,6-diaminoheptanedioate-D-alanine [extracellular space] <=> L-alanine-D-glutamate-meso-2,6-diaminoheptanedioate-D-alanine [periplasm]. LalaDgluMdapDala (pentapeptide) transport via diffusion (extracellular to periplasm), no gene assigned.
- Acetoacetate [extracellular space] <=> Acetoacetate [periplasm]. Acetoacetate transport via diffusion (extracellular to periplasm), no gene assigned.
- Acetate [extracellular space] <=> Acetate [periplasm]. Acetate transport via diffusion (extracellular to periplasm), encoded by WP_081463153.1.
- L-Alanine [extracellular space] <=> L-Alanine [periplasm]. L-alanine transport via diffusion (extracellular to periplasm), no gene assigned.
- Allantoin [extracellular space] <=> Allantoin [periplasm]. Allantoin transport via diffusion (extracellular to periplasm), no gene assigned.
- L-Asparagine [extracellular space] <=> L-Asparagine [periplasm]. L-asparagine transport via diffusion (extracellular to periplasm), no gene assigned.
- Arsenite [extracellular space] <=> Arsenite [periplasm]. Arsenite transport via diffusion (extracellular to periplasm), no gene assigned.
- Beta-Alanine [extracellular space] <=> Beta-Alanine [periplasm]. Beta-alanine transport via diffusion (extracellular to periplasm), no gene assigned.
- Butanesulfonate [extracellular space] <=> Butanesulfonate [periplasm]. Butanesulfonate transport via diffusion (extracellular to periplasm), encoded by WP_081463153.1.
- Butyrate (n-C4:0) [extracellular space] <=> Butyrate (n-C4:0) [periplasm]. Butyrate transport via diffusion (extracellular to periplasm), encoded by WP_081463153.1.
- Calcium [extracellular space] <=> Calcium [periplasm]. Calcium (Ca+2) transport via diffusion (extracellular to periplasm) (EC 3.6.3.8), encoded by WP_081463153.1.
- Cadmium [extracellular space] <=> Cadmium [periplasm]. Cadmium (Cd+2) transport via diffusion (extracellular to periplasm), encoded by WP_081463153.1.
- Chloride [extracellular space] <=> Chloride [periplasm]. Chloride (Cl-1) transport via diffusion (extracellular to periplasm), encoded by WP_081463153.1.
- CO2 [extracellular space] <=> CO2 [periplasm]. CO2 transport via diffusion (extracellular to periplasm), encoded by WP_081463153.1.
- Co2+ [extracellular space] <=> Co2+ [periplasm]. Cobalt (Co+2) transport via diffusion (extracellular to periplasm), encoded by WP_081463153.1.
- L-Carnitine [extracellular space] <=> L-Carnitine [periplasm]. L-carnitine transport via diffusion (extracellular to periplasm), no gene assigned.
- Cu2+ [extracellular space] <=> Cu2+ [periplasm]. Copper (Cu+2) transport via diffusion (extracellular to periplasm), encoded by WP_081463153.1.
- Cu+ [extracellular space] <=> Cu+ [periplasm]. Copper (Cu+1) transport via diffusion (extracellular to periplasm), encoded by WP_081463153.1.
- Decanoate (n-C10:0) [extracellular space] <=> Decanoate (n-C10:0) [periplasm]. Decanoate transport via diffusion (extracellular to periplasm), no gene assigned.
- 2-Dehydro-3-deoxy-D-gluconate [extracellular space] <=> 2-Dehydro-3-deoxy-D-gluconate [periplasm]. 2-dehydro-3-deoxy-D-gluconate transport via diffusion (extracellular to periplasm), no gene assigned.
- D-Lactate [extracellular space] <=> D-Lactate [periplasm]. D-lactate transport via diffusion (extracellular to periplasm), no gene assigned.
- D-Serine [extracellular space] <=> D-Serine [periplasm]. D-serine transport via diffusion (extracellular to periplasm), no gene assigned.
- Ethanesulfonate [extracellular space] <=> Ethanesulfonate [periplasm]. Ethanesulfonate transport via diffusion (extracellular to periplasm), encoded by WP_081463153.1.
- Ethanol [extracellular space] <=> Ethanol [periplasm]. Ethanol transport via diffusion (extracellular to periplasm), encoded by WP_081463153.1.
- Fe2+ [extracellular space] <=> Fe2+ [periplasm]. Iron (II) transport via diffusion (extracellular to periplasm), encoded by WP_081463153.1.
- Fe3+ [extracellular space] <=> Fe3+ [periplasm]. Iron (III) transport via diffusion (extracellular to periplasm), encoded by WP_081463153.1.
- Formate [extracellular space] <=> Formate [periplasm]. Formate transport via diffusion (extracellular to periplasm), encoded by WP_081463153.1.
- Sn-Glycero-3-phosphocholine [extracellular space] <=> Sn-Glycero-3-phosphocholine [periplasm]. Glycero-3-phosphocholine transport via diffusion (extracellular to periplasm), no gene assigned.
- Sn-Glycero-3-phospho-1-inositol [extracellular space] <=> Sn-Glycero-3-phospho-1-inositol [periplasm]. Glycero-3-phospho-1-inositol transport via diffusion (extracellular to periplasm), no gene assigned.
- Glycerophosphoserine [extracellular space] <=> Glycerophosphoserine [periplasm]. Glycerophosphserine transport via diffusion (extracellular to periplasm), no gene assigned.
- L-Galactonate [extracellular space] <=> L-Galactonate [periplasm]. L-galactonate transport via diffusion (extracellular to periplasm), no gene assigned.
- D-Glucuronate [extracellular space] <=> D-Glucuronate [periplasm]. D-glucuronat transport via diffusion (extracellular to periplasm), encoded by WP_081463153.1.
- L-Glutamine [extracellular space] <=> L-Glutamine [periplasm]. L-glutamine transport via diffusion (extracellular to periplasm), no gene assigned.
- Glycerol 2-phosphate [extracellular space] <=> Glycerol 2-phosphate [periplasm]. Glycerol-2-phosphate transport via diffusion (extracellular to periplasm), no gene assigned.
- Glycerol [extracellular space] <=> Glycerol [periplasm]. Glycerol transport via diffusion (extracellular to periplasm), encoded by WP_081463153.1.
- Glycine [extracellular space] <=> Glycine [periplasm]. Glycine transport via diffusion (extracellular to periplasm), no gene assigned.
- Guanosine [extracellular space] <=> Guanosine [periplasm]. Guanosine transport via diffusion (extracellular to periplasm), no gene assigned.
- H2O [extracellular space] <=> H2O [periplasm]. H2O transport via diffusion (extracellular to periplasm), encoded by WP_013594407.1 or WP_081463153.1 (can also be spontaneous).
- H2 [extracellular space] <=> H2 [periplasm]. Hydrogen transport via diffusion (extracellular to periplasm), encoded by WP_081463153.1.
- L-Histidine [extracellular space] <=> L-Histidine [periplasm]. L-histidine transport via diffusion (extracellular to periplasm), no gene assigned.
- H+ [extracellular space] <=> H+ [periplasm]. Proton transport via diffusion (extracellular to periplasm), encoded by WP_081463153.1.
- Hypoxanthine [extracellular space] <=> Hypoxanthine [periplasm]. Hypoxanthine transport via diffusion (extracellular to periplasm), encoded by WP_081463153.1.
- L-Isoleucine [extracellular space] <=> L-Isoleucine [periplasm]. L-isoleucine transport via diffusion (extracellular to periplasm), encoded by WP_081463153.1.
- Isethionic acid [extracellular space] <=> Isethionic acid [periplasm]. Isethionate transport via diffusion (extracellular to periplasm), encoded by WP_081463153.1.
- Potassium [extracellular space] <=> Potassium [periplasm]. Potassium transport via diffusion (extracellular to periplasm), encoded by WP_081463153.1.
- L-Leucine [extracellular space] <=> L-Leucine [periplasm]. L-leucine transport via diffusion (extracellular to periplasm), encoded by WP_081463153.1.
- L-Lactate [extracellular space] <=> L-Lactate [periplasm]. L-lactate transport via diffusion (extracellular to periplasm), no gene assigned.
- L-Lysine [extracellular space] <=> L-Lysine [periplasm]. L-lysine transport via diffusion (extracellular to periplasm), encoded by WP_081463153.1.
- D-Malate [extracellular space] <=> D-Malate [periplasm]. D-Malate transport via diffusion (extracellular to periplasm), no gene assigned.
- Methanol [extracellular space] <=> Methanol [periplasm]. Methanol transport via diffusion (extracellular to periplasm), encoded by WP_081463153.1.
- Magnesium [extracellular space] <=> Magnesium [periplasm]. Magnesium (Mg+2) transport via diffusion (extracellular to periplasm), encoded by WP_081463153.1.
- Mn2+ [extracellular space] <=> Mn2+ [periplasm]. Manganese (Mn+2) transport via diffusion (extracellular to periplasm), encoded by WP_081463153.1.
- Molybdate [extracellular space] <=> Molybdate [periplasm]. Molybdate transport via diffusion (extracellular to periplasm), encoded by WP_081463153.1.
- Methanesulfonate [extracellular space] <=> Methanesulfonate [periplasm]. Methanesulfonate transport via diffusion (extracellular to periplasm), encoded by WP_081463153.1.
- Sodium [extracellular space] <=> Sodium [periplasm]. Sodium transport via diffusion (extracellular to periplasm), encoded by WP_081463153.1.
- Ammonium [extracellular space] <=> Ammonium [periplasm]. Ammonia transport via diffusion (extracellular to periplasm), encoded by WP_081463153.1 (can also be spontaneous).
- Nickel [extracellular space] <=> Nickel [periplasm]. Nickel transport via diffusion (extracellular to periplasm), encoded by WP_081463153.1.
- Nitrite [extracellular space] <=> Nitrite [periplasm]. Nitrite transport via diffusion (extracellular to periplasm), encoded by WP_081463153.1.
- Nitrate [extracellular space] <=> Nitrate [periplasm]. Nitrate transport via diffusion (extracellular to periplasm), encoded by WP_081463153.1.
- Oxaloacetate [extracellular space] <=> Oxaloacetate [periplasm]. Oxaloacetate transport via diffusion extracellular to periplasm (EC 5.3.2.2), no gene assigned.
- Octanoate (n-C8:0) [extracellular space] <=> Octanoate (n-C8:0) [periplasm]. Octanoate transport via diffusion (extracellular to periplasm), no gene assigned.
- Orotate [extracellular space] <=> Orotate [periplasm]. Orotate transport via diffusion (extracellular to periplasm), no gene assigned.
- L-Phenylalanine [extracellular space] <=> L-Phenylalanine [periplasm]. L-phenylalanine transport via diffusion (extracellular to periplasm), no gene assigned.
- Phosphate [extracellular space] <=> Phosphate [periplasm]. Phosphate transport via diffusion (extracellular to periplasm), encoded by WP_081463153.1.
- Propionate (n-C3:0) [extracellular space] <=> Propionate (n-C3:0) [periplasm]. Propionate transport via diffusion, encoded by WP_081463153.1.
- L-Prolinylglycine [extracellular space] <=> L-Prolinylglycine [periplasm]. L-Prolinylglycine transport via diffusion (extracellular to periplasm), no gene assigned.
- Pyruvate [extracellular space] <=> Pyruvate [periplasm]. Pyruvate transport via diffusion (extracellular to periplasm), encoded by WP_081463153.1.
- D-Ribose [extracellular space] <=> D-Ribose [periplasm]. Ribose transport via diffusion (extracellular to periplasm), no gene assigned.
- Sulfite [extracellular space] <=> Sulfite [periplasm]. Sulfite transport via diffusion (extracellular to periplasm), encoded by WP_081463153.1.
- Sulfate [extracellular space] <=> Sulfate [periplasm]. Sulfate transport via diffusion (extracellular to periplasm), encoded by WP_081463153.1.
- Sulfoacetate [extracellular space] <=> Sulfoacetate [periplasm]. Sulfoaceate transport via diffusion (extracellular to periplasm), encoded by WP_081463153.1.
- D-tartrate [extracellular space] <=> D-tartrate [periplasm]. D-tartrate transport via diffusion (extracellular to periplasm), no gene assigned.
- Taurine [extracellular space] <=> Taurine [periplasm]. Taurine transport via diffusion (extracellular to periplasm), encoded by WP_081463153.1.
- L-Tryptophan [extracellular space] <=> L-Tryptophan [periplasm]. L-tryptophan transport via diffusion (extracellular to periplasm), no gene assigned.
- Thiosulfate [extracellular space] <=> Thiosulfate [periplasm]. Thiosulfate transport via diffusion (extracellular to periplasm), encoded by WP_081463153.1.
- Uracil [extracellular space] <=> Uracil [periplasm]. Uracil transport via diffusion (extracellular to periplasm), no gene assigned.
- L-Valine [extracellular space] <=> L-Valine [periplasm]. L-valine transport via diffusion (extracellular to periplasm), encoded by WP_081463153.1.
- L-Xylulose [extracellular space] <=> L-Xylulose [periplasm]. L-xylulose transport via diffusion (extracellular to periplasm), no gene assigned.
- Zinc [extracellular space] <=> Zinc [periplasm]. Zinc (Zn+2) transport via diffusion (extracellular to periplasm), encoded by WP_081463153.1.